PanModel (Yeast-Species-GEMs, pan): One carbon pool by folate
Organism: Saccharomyces cerevisiae S288C
26 reactions and 17 genes.

1. 5-formethyltetrahydrofolate cyclo-ligase, EC 6.3.3.2
   5-formyltetrahydrofolic acid + ATP => 5,10-methenyl-THF + ADP + phosphate  (cytoplasm)
   Genes: FAU1

2. methenyltetrahydrofolate cyclohydrolase, EC 1.5.1.5, 3.5.4.9, 6.3.4.3
   5,10-methenyl-THF + H2O <=> 10-formyl-THF + H+  (cytoplasm)
   Genes: MIS1

3. formate-tetrahydrofolate ligase, EC 1.5.1.5, 3.5.4.9, 6.3.4.3
   ATP + formate + THF <=> 10-formyl-THF + ADP + phosphate  (cytoplasm)
   Genes: MIS1

4. glycinamide ribotide transformylase, EC 2.1.2.2
   10-formyl-THF + 5-phospho-ribosyl-glycineamide => 5'-phosphoribosyl-N-formylglycineamide + H+ + THF  (cytoplasm)
   Genes: ADE8

5. glycine hydroxymethyltransferase, EC 2.1.2.1
   L-serine + THF <=> 5,10-methylenetetrahydrofolate + H2O + L-glycine  (cytoplasm)
   Genes: SHM1

6. 5,10-methylenetetrahydrofolate reductase (NADPH), EC 1.5.1.20
   5,10-methylenetetrahydrofolate + 2 H+ + NADPH => 5-methyltetrahydrofolate + NADP(+)  (cytoplasm)
   Genes: MET13 or MET12

7. methylenetetrahydrofolate dehydrogenase (NADP), EC 1.5.1.5, 3.5.4.9, 6.3.4.3
   5,10-methylenetetrahydrofolate + NADP(+) <=> 5,10-methenyl-THF + NADPH  (cytoplasm)
   Genes: MIS1

8. methylenetetrahydrofolate dehydrogenase (NAD), EC 1.5.1.15
   5,10-methylenetetrahydrofolate + NAD => 5,10-methenyl-THF + NADH  (cytoplasm)
   Genes: MTD1

9. thymidylate synthase, EC 2.1.1.45
   5,10-methylenetetrahydrofolate + dUMP => dihydrofolic acid + dTMP  (cytoplasm)
   Genes: CDC21

10. dihydrofolate reductase, EC 1.5.1.3
   dihydrofolic acid + H+ + NADPH => NADP(+) + THF  (cytoplasm)
   Genes: DFR1

11. phosphoribosylaminoimidazolecarboxamide formyltransferase, EC 2.1.2.3, 3.5.4.10
   10-formyl-THF + AICAR <=> phosphoribosyl-formamido-carboxamide + THF  (cytoplasm)
   Genes: ADE17

12. inosine monophosphate cyclohydrolase, EC 2.1.2.3, 3.5.4.10
   phosphoribosyl-formamido-carboxamide <=> H2O + IMP  (cytoplasm)
   Genes: ADE17

13. dihydrofolate reductase, EC 1.5.1.3
   dihydrofolic acid + H+ + NADPH => NADP(+) + THF  (mitochondrion)
   Genes: DFR1

14. methylenetetrahydrofolate dehydrogenase (NADP), EC 1.5.1.5, 3.5.4.9, 6.3.4.3
   5,10-methylenetetrahydrofolate + NADP(+) <=> 5,10-methenyl-THF + NADPH  (mitochondrion)
   Genes: MIS1

15. methenyltetrahydrifikate cyclohydrolase, EC 1.5.1.5, 3.5.4.9, 6.3.4.3
   5,10-methenyl-THF + H2O <=> 10-formyl-THF + H+  (mitochondrion)
   Genes: MIS1

16. formate-tetrahydrofolate ligase, EC 1.5.1.5, 3.5.4.9, 6.3.4.3
   ATP + formate + THF <=> 10-formyl-THF + ADP + phosphate  (mitochondrion)
   Genes: MIS1

17. methionyl-tRNA formyltransferase, EC 2.1.2.9
   10-formyl-THF + Met-tRNA(Met) => fMet-tRNA(fMet) + H+ + THF  (mitochondrion)
   Genes: FMT1

18. glycine cleavage system, EC 1.4.4.2, 1.8.1.4, 2.1.2.10
   L-glycine + NAD + THF => 5,10-methylenetetrahydrofolate + ammonium + CO2 + NADH  (mitochondrion)
   Genes: GCV3 and GCV1 and LPD1 and GCV2

19. glycine hydroxymethyltransferase, EC 2.1.2.1
   L-serine + THF <=> 5,10-methylenetetrahydrofolate + H2O + L-glycine  (mitochondrion)
   Genes: SHM1

20. glycine-cleavage complex (lipoamide), EC 1.4.4.2, 1.8.1.4, 2.1.2.10
   H+ + L-glycine + lipoamide => CO2 + S(8)-aminomethyldihydrolipoamide  (mitochondrion)
   Genes: GCV3 and GCV1 and LPD1 and GCV2

21. glycine-cleavage system (lipoamide), EC 1.4.4.2, 1.8.1.4, 2.1.2.10
   S(8)-aminomethyldihydrolipoamide + THF => 5,10-methylenetetrahydrofolate + ammonium + dihydrolipoamide  (mitochondrion)
   Genes: GCV3 and GCV1 and LPD1 and GCV2

22. glycine-cleavage complex (lipoamide), EC 1.2.4.2, 1.4.4.2, 1.8.1.4, 2.1.2.10, 2.3.1.61
   dihydrolipoamide + NAD => H+ + lipoamide + NADH  (mitochondrion)
   Genes: (GCV3 and GCV1 and LPD1 and GCV2) or (KGD2 and LPD1 and KGD1)

23. glycine-cleavage complex (lipoylprotein), EC 1.4.4.2, 1.8.1.4, 2.1.2.10
   H+ + L-glycine + lipoylprotein => CO2 + S(8)-aminomethyldihydrolipoylprotein  (mitochondrion)
   Genes: GCV3 and GCV1 and LPD1 and GCV2

24. glycine-cleavage complex (lipoylprotein), EC 1.4.4.2, 1.8.1.4, 2.1.2.10
   S(8)-aminomethyldihydrolipoylprotein + THF => 5,10-methylenetetrahydrofolate + ammonium + dihydrolipoylprotein  (mitochondrion)
   Genes: GCV3 and GCV1 and LPD1 and GCV2

25. glycine-cleavage complex (lipoylprotein), EC 1.4.4.2, 1.8.1.4, 2.1.2.10
   dihydrolipoylprotein + NAD => H+ + lipoylprotein + NADH  (mitochondrion)
   Genes: GCV3 and GCV1 and LPD1 and GCV2

26. tetrahydrofolate aminomethyltransferase, EC 1.4.4.2, 1.8.1.4, 2.1.2.10
   5,10-methenyl-THF + H2O => 5-formyltetrahydrofolic acid + H+  (mitochondrion)
   Genes: GCV3 and GCV1 and LPD1 and GCV2